# DNA damage response > nonhomologous end-joining (NHEJ) repair > LIG4-XRCC4 ligase complex > component XRCC4

Organism: Oryza sativa ssp. indica
Source: MapMan bin assignment (PLAZA 5.0)

Genes assigned to this bin (1):
- OsR498G0307019700.01

Identifier: 14.4.3.2
Parent bin: DNA damage response > nonhomologous end-joining (NHEJ) repair > LIG4-XRCC4 ligase complex
